A KEGG organism pathway
Organism: Tenacibaculum finnmarkense (Prokaryotes > Bacteria > Bacteroidota > Tenacibaculum)
Projected from a reference pathway through KEGG orthologs, so not all of it need apply to this organism.
Only part of this genome's gene assignments is listed here.

[Genes]
ligA (PJJ26_08450): DNA ligase (NAD+) [K01972; EC 6.5.1.2]
dnaB (PJJ26_05895): replicative DNA helicase [K02314; EC 5.6.2.3]
dnaG (PJJ26_02745): DNA primase [K02316; EC 2.7.7.101]
polA (PJJ26_12575): DNA polymerase I [K02335; EC 2.7.7.7]
dnaE (PJJ26_11935): DNA polymerase III subunit alpha [K02337; EC 2.7.7.7]
dnaN (PJJ26_03705): DNA polymerase III subunit beta [K02338; EC 2.7.7.7]
holA (PJJ26_04690): DNA polymerase III subunit delta [K02340; EC 2.7.7.7]
dnaX (PJJ26_06630): DNA polymerase III subunit gamma/tau [K02343; EC 2.7.7.7]
ssb (PJJ26_00910): single-strand DNA-binding protein [K03111]
ssb (PJJ26_11995): single-strand DNA-binding protein [K03111]

This pathway is DNA replication - Tenacibaculum finnmarkense.
KEGG pathway tfi03030
Class: Genetic Information Processing > Replication and repair
